Oxidative phosphorylation in Tabrizicola oligotrophica

Class: Energy metabolism. Proteins placed by automatic annotation (unreviewed entries).

Member: cytochrome-c oxidase (EC 7.1.1.9). Genes: ccoN (G4Z14_05305, A0A6M0QQD2)
  4 Fe(II)-[cytochrome c] + O2 + 8 H(+)(in) = 4 Fe(III)-[cytochrome c] + 2 H2O + 4 H(+)(out) [RHEA:11436]
Other members. Genes: ccoP (G4Z14_05320, A0A6M0QTE2)
